Organism: Streptomyces echinatus. Proteins placed by automatic annotation (unreviewed entries).

Other members. Genes: FHS34_005431 (A0A7W9USU2)

Pathway: L-ascorbate biosynthesis (cofactor biosynthesis) in Streptomyces echinatus.
